Organism: Spirodela polyrhiza
Source: MapMan bin assignment (MapMan store resource 545)

Genes assigned to this bin (1):
- spipo4g0109200

MapMan bin: External stimuli response > gravity > sensing and signalling > regulatory protein factor (RLD)
Identifier: 26.3.1.3
Parent bin: External stimuli response > gravity > sensing and signalling
